MapMan bin: Protein modification > lipidation > glycophosphatidylinositol (GPI) anchor addition > GPI pre-assembly > phosphoethanolamine transferase-II (PIG-F)
Species: Lupinus albus
Database: MapMan bin assignment (PLAZA 5.0)
Identifier: 18.3.4.1.7
Parent bin: Protein modification > lipidation > glycophosphatidylinositol (GPI) anchor addition > GPI pre-assembly

Genes assigned to this bin (1):
- Lalb_Chr13g0301111
